Organism: Utricularia gibba
Source: MapMan bin assignment (PLAZA 5.0)

Genes assigned to this bin (1):
- unitig_0.g1017

MapMan bin: Vesicle trafficking > endocytic trafficking > ESCRT-mediated sorting > ESCRT-I complex > component VPS23
Identifier: 22.4.1.1.1
Parent bin: Vesicle trafficking > endocytic trafficking > ESCRT-mediated sorting > ESCRT-I complex
